Organism: Carica papaya
Source: MapMan bin assignment (PLAZA 5.0)

Genes assigned to this bin (1):
- Cpa.g.sc6.117

MapMan bin: Protein biosynthesis > ribosome biogenesis > small ribosomal subunit (SSU) > SSU processome > pre-40S ribosomal subunit nuclear assembly > UtpC module > assembly factor (UTP22)
Identifier: 17.1.3.2.1.4.1
Parent bin: Protein biosynthesis > ribosome biogenesis > small ribosomal subunit (SSU) > SSU processome > pre-40S ribosomal subunit nuclear assembly > UtpC module
